Organism: Cucumis sativus L.
Source: MapMan bin assignment (PLAZA 5.0)

Genes assigned to this bin (1):
- CsaV3_1G010860

MapMan bin: Protein homeostasis > protein quality control > smallHsp holdase chaperone activities > class-C-V protein
Identifier: 19.1.8.5
Parent bin: Protein homeostasis > protein quality control > smallHsp holdase chaperone activities
